One subsystem of Gut microbiome atlas model msp_0608, a genome-scale metabolic model of Muribaculaceae bacterium sp7 (metagenomic species pangenome msp_0608): 151 reactions.
The model file names no subsystems; reactions are grouped by the subsystem or pathway that their identifiers have in BiGG, VMH, KEGG or MetaCyc, so a group may be only a fragment of its pathway.

1. t_Cl
   Cl- [boundary] <=> Cl- [cytosol]

2. t_Sulfate
   Sulfate [boundary] <=> Sulfate [cytosol]

3. t_Cu2+
   Cu2+ [boundary] <=> Cu2+ [cytosol]

4. t_Mg
   Mg [boundary] <=> Mg [cytosol]

5. t_Ca2+
   Ca2+ [boundary] <=> Ca2+ [cytosol]

6. t_NH3
   NH3 [boundary] <=> NH3 [cytosol]

7. t_H2O
   H2O [boundary] <=> H2O [cytosol]

8. t_Biomass
   Biomass [boundary] <=> Biomass [cytosol]

9. t_Butyrate
   Butyrate [boundary] <=> Butyrate [cytosol]

10. t_D-Lactate
   D-Lactate [boundary] <=> D-Lactate [cytosol]

11. t_Ethanol
   Ethanol [boundary] <=> Ethanol [cytosol]

12. t_Formate
   Formate [boundary] <=> Formate [cytosol]

13. t_H2
   H2 [boundary] <=> H2 [cytosol]

14. t_Nitrite
   Nitrite [boundary] <=> Nitrite [cytosol]

15. t_Phosphate
   Phosphate [boundary] <=> Phosphate [cytosol]

16. t_Propionate
   Propionate [boundary] <=> Propionate [cytosol]

17. t_O2
   O2 [boundary] <=> O2 [cytosol]

18. t_D-Glucose
   D-Glucose [boundary] <=> D-Glucose [cytosol]

19. t_CO2
   CO2 [boundary] <=> CO2 [cytosol]

20. t_Acetate
   Acetate [boundary] <=> Acetate [cytosol]

21. t_Succinate
   Succinate [boundary] <=> Succinate [cytosol]

22. t_(S,S)-2,3-Butanediol
   (S,S)-2,3-Butanediol [boundary] <=> (S,S)-2,3-Butanediol [cytosol]

23. t_BDOH
   BDOH [boundary] <=> BDOH [cytosol]

24. t_H2S
   H2S [boundary] <=> H2S [cytosol]

25. t_Fe2
   Fe2+ [boundary] <=> Fe2+ [cytosol]

26. t_fe3
   fe3 [boundary] <=> fe3 [cytosol]

27. t_Acetaldehyde
   Acetaldehyde [boundary] <=> Acetaldehyde [cytosol]

28. t_Adenosine
   Adenosine [boundary] <=> Adenosine [cytosol]

29. t_AMP
   AMP [boundary] <=> AMP [cytosol]

30. t_Amylotriose
   Amylotriose [boundary] <=> Amylotriose [cytosol]

31. t_BIOT
   BIOT [boundary] <=> BIOT [cytosol]

32. t_Choline
   Choline [boundary] <=> Choline [cytosol]

33. t_Cytidine
   Cytidine [boundary] <=> Cytidine [cytosol]

34. t_Cytosine
   Cytosine [boundary] <=> Cytosine [cytosol]

35. t_DAlanine
   D-Alanine [boundary] <=> D-Alanine [cytosol]

36. t_Deoxyadenosine
   Deoxyadenosine [boundary] <=> Deoxyadenosine [cytosol]

37. t_Deoxycytidine
   Deoxycytidine [boundary] <=> Deoxycytidine [cytosol]

38. t_Deoxyguanosine
   Deoxyguanosine [boundary] <=> Deoxyguanosine [cytosol]

39. t_Deoxyinosine
   Deoxyinosine [boundary] <=> Deoxyinosine [cytosol]

40. t_Deoxyuridine
   Deoxyuridine [boundary] <=> Deoxyuridine [cytosol]

41. t_DRibose
   D-Ribose [boundary] <=> D-Ribose [cytosol]

42. t_GLUM
   GLUM [boundary] <=> GLUM [cytosol]

43. t_Glycerol
   Glycerol [boundary] <=> Glycerol [cytosol]

44. t_GSH
   GSH [boundary] <=> GSH [cytosol]

45. t_Guanine
   Guanine [boundary] <=> Guanine [cytosol]

46. t_H2S2O3
   H2S2O3 [boundary] <=> H2S2O3 [cytosol]

47. t_Heme
   Heme [boundary] <=> Heme [cytosol]

48. t_Homocysteine
   Homocysteine [boundary] <=> Homocysteine [cytosol]

49. t_HYXN
   HYXN [boundary] <=> HYXN [cytosol]

50. t_Inosine
   Inosine [boundary] <=> Inosine [cytosol]

51. t_LACT
   LACT [boundary] <=> LACT [cytosol]

52. t_LAlanine
   L-Alanine [boundary] <=> L-Alanine [cytosol]

53. t_LArabinose
   L-Arabinose [boundary] <=> L-Arabinose [cytosol]

54. t_LArginine
   L-Arginine [boundary] <=> L-Arginine [cytosol]

55. t_LAsparagine
   L-Asparagine [boundary] <=> L-Asparagine [cytosol]

56. t_LAspartate
   L-Aspartate [boundary] <=> L-Aspartate [cytosol]

57. t_LCysteine
   L-Cysteine [boundary] <=> L-Cysteine [cytosol]

58. t_LGlutamate
   L-Glutamate [boundary] <=> L-Glutamate [cytosol]

59. t_LGlutamine
   L-Glutamine [boundary] <=> L-Glutamine [cytosol]

60. t_LHistidine
   L-Histidine [boundary] <=> L-Histidine [cytosol]

61. t_LInositol
   L-Inositol [boundary] <=> L-Inositol [cytosol]

62. t_LIsoleucine
   L-Isoleucine [boundary] <=> L-Isoleucine [cytosol]

63. t_LLeucine
   L-Leucine [boundary] <=> L-Leucine [cytosol]

64. t_LLysine
   L-Lysine [boundary] <=> L-Lysine [cytosol]

65. t_LMethionine
   L-Methionine [boundary] <=> L-Methionine [cytosol]

66. t_LPhenylalanine
   L-Phenylalanine [boundary] <=> L-Phenylalanine [cytosol]

67. t_LThreonine
   L-Threonine [boundary] <=> L-Threonine [cytosol]

68. t_LTryptophan
   L-Tryptophan [boundary] <=> L-Tryptophan [cytosol]

69. t_LTyrosine
   L-Tyrosine [boundary] <=> L-Tyrosine [cytosol]

70. t_LValine
   L-Valine [boundary] <=> L-Valine [cytosol]

71. t_Maltose
   Maltose [boundary] <=> Maltose [cytosol]

72. t_Niacin
   Niacin [boundary] <=> Niacin [cytosol]

73. t_Ornithine
   Ornithine [boundary] <=> Ornithine [cytosol]

74. t_PPi
   PPi [boundary] <=> PPi [cytosol]

75. t_XAN
   XAN [boundary] <=> XAN [cytosol]

76. t_5Deoxyadenosine
   5'-Deoxyadenosine [boundary] <=> 5'-Deoxyadenosine [cytosol]

77. t_Acetoacetate
   Acetoacetate [boundary] <=> Acetoacetate [cytosol]

78. t_BET
   BET [boundary] <=> BET [cytosol]

79. t_Calomide
   Calomide [boundary] <=> Calomide [cytosol]

80. t_Cbl
   Cbl [boundary] <=> Cbl [cytosol]

81. t_CysGly
   Cys-Gly [boundary] <=> Cys-Gly [cytosol]

82. t_Glycine
   Glycine [boundary] <=> Glycine [cytosol]

83. t_Glycolaldehyde
   Glycolaldehyde [boundary] <=> Glycolaldehyde [cytosol]

84. t_LProline
   L-Proline [boundary] <=> L-Proline [cytosol]

85. t_Maltohexaose
   Maltohexaose [boundary] <=> Maltohexaose [cytosol]

86. t_Methanol
   Methanol [boundary] <=> Methanol [cytosol]

87. t_NAcetylDglucosamine
   N-Acetyl-D-glucosamine [boundary] <=> N-Acetyl-D-glucosamine [cytosol]

88. t_Putrescine
   Putrescine [boundary] <=> Putrescine [cytosol]

89. t_Pyridoxal
   Pyridoxal [boundary] <=> Pyridoxal [cytosol]

90. t_Riboflavin
   Riboflavin [boundary] <=> Riboflavin [cytosol]

91. t_Salicin
   Salicin [boundary] <=> Salicin [cytosol]

92. t_Spermidine
   Spermidine [boundary] <=> Spermidine [cytosol]

93. t_Sucrose
   Sucrose [boundary] <=> Sucrose [cytosol]

94. t_Taurine
   Taurine [boundary] <=> Taurine [cytosol]

95. t_Thiamin
   Thiamin [boundary] <=> Thiamin [cytosol]

96. t_TRHL
   TRHL [boundary] <=> TRHL [cytosol]

97. t_Uracil
   Uracil [boundary] <=> Uracil [cytosol]

98. t_Uridine
   Uridine [boundary] <=> Uridine [cytosol]

99. t_Ursin
   Ursin [boundary] <=> Ursin [cytosol]

100. t_Mn2+
   Mn2+ [boundary] <=> Mn2+ [cytosol]

101. t_Fumarate
   Fumarate [boundary] <=> Fumarate [cytosol]

102. t_Adenine
   Adenine [boundary] <=> Adenine [cytosol]

103. t_Nicotinamide
   Nicotinamide [boundary] <=> Nicotinamide [cytosol]

104. t_Co2+
   Co2+ [boundary] <=> Co2+ [cytosol]

105. t_D-Glutamate
   D-Glutamate [boundary] <=> D-Glutamate [cytosol]

106. t_Nitrate
   Nitrate [boundary] <=> Nitrate [cytosol]

107. t_Chorismate
   Chorismate [boundary] <=> Chorismate [cytosol]

108. t_Folate
   Folate [boundary] <=> Folate [cytosol]

109. t_N-Acetyl-D-mannosamine
   N-Acetyl-D-mannosamine [boundary] <=> N-Acetyl-D-mannosamine [cytosol]

110. t_Siroheme
   Siroheme [boundary] <=> Siroheme [cytosol]

111. t_Menaquinone 7
   Menaquinone 7 [boundary] <=> Menaquinone 7 [cytosol]

112. NADH dehydrogenase (menaquinone-7 & 4 protons), EC 1.6.5.3
   NADH [cytosol] + 5 H+ [cytosol] + Menaquinone 7 [cytosol] => NAD [cytosol] + mql7 [cytosol] + 4 H+ [extracellularC]

113. NADH dehydrogenase (Menaquinone 7 & 2 protons)
   NADH [cytosol] + 3 H+ [cytosol] + Menaquinone 7 [cytosol] => NAD [cytosol] + mql7 [cytosol] + 2 H+ [extracellularC]

114. t_2-Demethylmenaquinone 8
   2-Demethylmenaquinone 8 [boundary] <=> 2-Demethylmenaquinone 8 [cytosol]

115. NADH dehydrogenase (demethylmenaquinone-8 & 3 protons) (periplasm), EC 1.6.5.3
   NADH [cytosol] + 2-Demethylmenaquinone 8 [cytosol] + H+ [extracellularC] => NAD [cytosol] + 2-Demethylmenaquinol 8 [cytosol]

116. NADH dehydrogenase (demethylmenaquinone-8 & 2.8 protons), EC 1.6.5.3
   NADH [cytosol] + 3.8 H+ [cytosol] + 2-Demethylmenaquinone 8 [cytosol] => NAD [cytosol] + 2-Demethylmenaquinol 8 [cytosol] + 2.8 H+ [extracellularC]

117. t_Menaquinone 8
   Menaquinone 8 [boundary] <=> Menaquinone 8 [cytosol]

118. NADH dehydrogenase (menaquinone-8 & 3 protons) (periplasm), EC 1.6.5.3
   NADH [cytosol] + 4 H+ [cytosol] + Menaquinone 8 [cytosol] => NAD [cytosol] + Menaquinol 8 [cytosol] + 3 H+ [extracellularC]

119. NADH dehydrogenase (menaquinone-8 & 2 protons), EC 1.6.5.3
   NADH [cytosol] + 3 H+ [cytosol] + Menaquinone 8 [cytosol] => NAD [cytosol] + Menaquinol 8 [cytosol] + 2 H+ [extracellularC]

120. t_Ubiquinone-8
   Ubiquinone-8 [boundary] <=> Ubiquinone-8 [cytosol]

121. t_2-Oxobutyrate
   2-Oxobutyrate [boundary] <=> 2-Oxobutyrate [cytosol]

122. t_3MOP
   3MOP [boundary] <=> 3MOP [cytosol]

123. t_ABEE
   ABEE [boundary] <=> ABEE [cytosol]

124. t_Neu5Ac
   Neu5Ac [boundary] <=> Neu5Ac [cytosol]

125. t_Glycerol-3-phosphate
   Glycerol-3-phosphate [boundary] <=> Glycerol-3-phosphate [cytosol]

126. t_H+
   H+ [boundary] <=> H+ [cytosol]

127. t_indol
   indol [boundary] <=> indol [cytosol]

128. t_Nicotinamide ribonucleotide
   Nicotinamide ribonucleotide [boundary] <=> Nicotinamide ribonucleotide [cytosol]

129. t_PAN
   PAN [boundary] <=> PAN [cytosol]

130. t_Pyridoxal phosphate
   Pyridoxal phosphate [boundary] <=> Pyridoxal phosphate [cytosol]

131. t_Zn2+
   Zn2+ [boundary] <=> Zn2+ [cytosol]

132. t_1,2-Diacyl-sn-glycerol dioctadecanoyl
   1,2-Diacyl-sn-glycerol dioctadecanoyl [boundary] <=> 1,2-Diacyl-sn-glycerol dioctadecanoyl [cytosol]

133. t_meso-2,6-Diaminopimelate
   meso-2,6-Diaminopimelate [boundary] <=> meso-2,6-Diaminopimelate [cytosol]

134. t_L-Serine
   L-Serine [boundary] <=> L-Serine [cytosol]

135. t_D-Fructose
   D-Fructose [boundary] <=> D-Fructose [cytosol]

136. t_D-Mannose
   D-Mannose [boundary] <=> D-Mannose [cytosol]

137. t_beta D-Galactose
   beta D-Galactose [boundary] <=> beta D-Galactose [cytosol]

138. t_L-Fucose
   L-Fucose [boundary] <=> L-Fucose [cytosol]

139. t_Arabinan
   Arabinan [boundary] <=> Arabinan [cytosol]

140. t_Starch
   Starch [boundary] <=> Starch [cytosol]

141. t_octanoate
   octanoate [boundary] <=> octanoate [cytosol]

142. t_Amylose
   Amylose [boundary] <=> Amylose [cytosol]

143. t_Isovaleric_acid
   Isovaleric acid [boundary] <=> Isovaleric acid [cytosol]

144. t_H2O2
   H2O2 [boundary] <=> H2O2 [cytosol]

145. t_Nitric_oxide
   NO [boundary] <=> NO [cytosol]

146. NADH dehydrogenase (ubiquinone-8 & 3 protons) (periplasm), EC 1.6.5.3
   NADH [cytosol] + 4 H+ [cytosol] + Ubiquinone-8 [cytosol] => NAD [cytosol] + Ubiquinol-8 [cytosol] + 3 H+ [extracellularC]

147. NADH:ubiquinone oxidoreductase, EC 1.6.5.3, 1.6.99.3
   QH2 [cytosol] => Q [cytosol] + 2 H+ [extracellularC]

148. NADH dehydrogenase (ubiquinone-8 & 4 protons), EC 1.6.5.3
   NADH [cytosol] + 5 H+ [cytosol] + Ubiquinone-8 [cytosol] => NAD [cytosol] + Ubiquinol-8 [cytosol] + 4 H+ [extracellularC]

149. NADH dehydrogenase (methylmenaquinone-7 & 4 protons), EC 1.6.5.3
   NADH [cytosol] + 5 H+ [cytosol] + methylmenaquinone 7 [cytosol] => NAD [cytosol] + methymenaquinol 7 [cytosol] + 4 H+ [extracellularC]

150. NADH dehydrogenase (ubiquinone-8 & 3.5 protons), EC 1.6.5.3
   NADH [cytosol] + 4.5 H+ [cytosol] + Ubiquinone-8 [cytosol] => NAD [cytosol] + Ubiquinol-8 [cytosol] + 3.5 H+ [extracellularC]

151. t_Sulfite
   Sulfite [boundary] <=> Sulfite [cytosol]

Subsystem: Transport